One subsystem of Gut microbiome atlas model msp_1288, a genome-scale metabolic model of unclassified Clostridiales 2 (metagenomic species pangenome msp_1288): 8 reactions.
The model file names no subsystems; reactions are grouped by the subsystem or pathway that their identifiers have in BiGG, VMH, KEGG or MetaCyc, so a group may be only a fragment of its pathway.

1. Propinol adenylate:CoA ligase (AMP-forming), EC 6.2.1.1, 6.2.1.17
   CoA + Propionyladenylate -> AMP + Propionyl-CoA  (cytosol)

2. acetyl-CoA:phosphate acetyltransferase, EC 2.3.1.8
   Phosphate + H+ + Propionyl-CoA <-> CoA + Propionyl phosphate  (cytosol)

3. ATP:acetate phosphotransferase, EC 2.7.2.1, 2.7.2.15
   ADP + Propionyl phosphate -> ATP + H+ + Propionate  (cytosol)

4. 2-oxobutanoate:ferredoxin 2-oxidoreductase (CoA-propanoylating), EC 1.2.7.1, 1.2.7.2
   CoA + 2-Oxobutyrate + 2 Oxidizedferredoxin <-> CO2 + 2 H+ + Propionyl-CoA + 2 Reducedferredoxin  (cytosol)

5. Propanoate:CoA ligase (AMP-forming), EC 6.2.1.1, 6.2.1.17
   PPi + Propionyladenylate -> ATP + H+ + Propionate  (cytosol)

6. Propane-1,3-diol:NAD+ 1-oxidoreductase, EC 1.1.1.202
   NADH + H+ + Propanal -> NAD + Optal  (cytosol)

7. Lactoyl-CoA hydro-lyase, EC 4.2.1.54
   Lactoyl-CoA <-> H2O + Acrylyl-CoA  (cytosol)

8. Acetyl-CoA:formate C-acetyltransferase, EC 2.3.1.54
   CoA + 2-Oxobutyrate -> Formate + Propionyl-CoA  (cytosol)

Subsystem: Propanoate metabolism